A KEGG organism pathway
Organism: Treponema sp. OMZ 838 (Prokaryotes > Bacteria > Spirochaetota > Treponema)
Projected from a reference pathway through KEGG orthologs, so not all of it need apply to this organism.

Reactions
  N4-Acetylaminobutanal => 4-Acetamidobutanoate. N4-Acetylaminobutanal + NAD+ + H2O <=> 4-Acetamidobutanoate + NADH + H+ (R05050, EC 1.2.1.3). Catalysed by aldehyde dehydrogenase (NAD+): JO41_08820.
  L-Ornithine => Putrescine. L-Ornithine <=> Putrescine + CO2 (R00670, EC 4.1.1.17). Catalysed by ornithine decarboxylase: JO41_04750.
  4-Aminobutyraldehyde => 4-Aminobutanoate. 4-Aminobutyraldehyde + NADP+ + H2O <=> 4-Aminobutanoate + NADPH + H+ (R01986, EC 1.2.1.3). Catalysed by aldehyde dehydrogenase (NAD+): JO41_08820.
  4-Aminobutyraldehyde => 4-Aminobutanoate. 4-Aminobutyraldehyde + NAD+ + H2O <=> 4-Aminobutanoate + NADH + H+ (R02549, EC 1.2.1.3). Catalysed by aldehyde dehydrogenase (NAD+): JO41_08820.
  Putrescine => N-Acetylputrescine. Acetyl-CoA + Putrescine <=> CoA + N-Acetylputrescine (R01154, EC 2.3.1.57). Catalysed by diamine N-acetyltransferase: JO41_12430.

Name of this pathway: Arginine and proline metabolism - Treponema sp. OMZ 838
KEGG pathway trm00330
Class: Metabolism > Amino acid metabolism
